Sobic.003G251800 targets
Sorghum bicolor, PlantRegMap

Method: promoter motif matches that lie in conserved elements or pass the FunTFBS conservation filter

Targets with a functional binding site (FunTFBS) (11):
Sobic.001G203700, Sobic.003G417200, Sobic.003G024500, Sobic.009G005300, Sobic.008G043700, Sobic.001G535400, Sobic.001G405400, Sobic.002G213600, Sobic.005G044500, Sobic.005G171800, Sobic.008G076900

Targets with a motif in a conserved element (92):
Sobic.001G054050, Sobic.001G055700, Sobic.001G064800, Sobic.001G095900, Sobic.001G171300, Sobic.001G180600, Sobic.001G181400, Sobic.001G207301, Sobic.001G320700, Sobic.001G357650, Sobic.001G367800, Sobic.001G382100, Sobic.001G389200, Sobic.001G397300, Sobic.001G431600, Sobic.001G481000, Sobic.001G484800, Sobic.001G512400, Sobic.002G034301, Sobic.002G082300, Sobic.002G102132, Sobic.002G176200, Sobic.002G253000, Sobic.002G272400, Sobic.002G323200,
Sobic.002G352900, Sobic.002G357900, Sobic.002G399300, Sobic.003G083600, Sobic.003G105101, Sobic.003G105800, Sobic.003G121100, Sobic.003G151800, Sobic.003G153000, Sobic.003G234000, Sobic.003G262900, Sobic.003G263001, Sobic.003G269100, Sobic.003G275300, Sobic.003G316500, Sobic.003G319000, Sobic.003G322400, Sobic.003G330200, Sobic.003G341500, Sobic.003G397500, Sobic.003G429800, Sobic.004G004200, Sobic.004G027600, Sobic.004G209800, Sobic.004G226900,
Sobic.004G237900, Sobic.004G270700, Sobic.004G310500, Sobic.004G326100, Sobic.004G327600, Sobic.004G346700, Sobic.004G352200, Sobic.004G352301, Sobic.005G067500, Sobic.005G093800, Sobic.005G122800, Sobic.006G023900, Sobic.006G069500, Sobic.006G102650, Sobic.006G129600, Sobic.006G167100, Sobic.006G173900, Sobic.006G193100, Sobic.006G214800, Sobic.007G013200, Sobic.007G036600, Sobic.007G047300, Sobic.007G185400, Sobic.007G202000, Sobic.008G020350,
Sobic.008G030200, Sobic.008G134800, Sobic.009G002000, Sobic.009G031000, Sobic.009G080000, Sobic.009G106500, Sobic.009G130600, Sobic.009G161550, Sobic.009G256601, Sobic.010G004100, Sobic.010G047600, Sobic.010G068700, Sobic.010G072300, Sobic.010G207325, Sobic.010G217800, Sobic.010G217900, Sobic.010G256866
